Protein lipoylation via endogenous pathway in Mycolicibacterium arabiense

Class: Protein modification. Proteins placed by automatic annotation (unreviewed entries).

Sub-pathway: protein N(6)-(lipoyl)lysine from octanoyl-[acyl-carrier-protein]
Step 1 of 2: lipoyl(octanoyl) transferase (EC 2.3.1.181). Genes: lipB (MARA_04810, A0A7I7RR66)
  octanoyl-[ACP] + L-lysyl-[protein] = N(6)-octanoyl-L-lysyl-[protein] + holo-[ACP] + H(+) [RHEA:17665]
Step 2 of 2: lipoyl synthase (EC 2.8.1.8). Genes: lipA (MARA_04800, A0A7I7RR26)
  [[Fe-S] cluster scaffold protein carrying a second [4Fe-4S](2+) cluster] + N(6)-octanoyl-L-lysyl-[protein] + 2 oxidized [2Fe-2S]-[ferredoxin] + 2 S-adenosyl-L-methionine + 4 H(+) = [[Fe-S] cluster scaffold protein] + N(6)-[(R)-dihydrolipoyl]-L-lysyl-[protein] + 4 Fe(3+) + 2 hydrogen sulfide + 2 5'-deoxyadenosine + 2 L-methionine + 2 reduced [2Fe-2S]-[ferredoxin] [RHEA:16585]
